# Vitamin B6 metabolism - Mogibacterium diversum
KEGG pathway mdv00750
Organism: Mogibacterium diversum (Prokaryotes > Bacteria > Clostridia > Mogibacterium)
Derived from the reference map by orthology, which does not show that the pathway is active here.
Class: Metabolism > Metabolism of cofactors and vitamins

Reactions:
2-Oxo-3-hydroxy-4-phosphobutanoate <=> O-Phospho-4-hydroxy-L-threonine. O-Phospho-4-hydroxy-L-threonine + 2-Oxoglutarate <=> 2-Oxo-3-hydroxy-4-phosphobutanoate + L-Glutamate (R05085, EC 2.6.1.52). Catalysed by phosphoserine aminotransferase: C5Q96_04025.
O-Phospho-4-hydroxy-L-threonine => 4-Hydroxy-L-threonine. O-Phospho-4-hydroxy-L-threonine + H2O <=> 4-Hydroxy-L-threonine + Orthophosphate (R05086, EC 4.2.3.1). Catalysed by threonine synthase: C5Q96_00640.
Pyridoxal => Pyridoxal phosphate. ATP + Pyridoxal <=> ADP + Pyridoxal phosphate (R00174, EC 2.7.1.35). Catalysed by pyridoxine kinase: C5Q96_06465.
Pyridoxine => Pyridoxine phosphate. ATP + Pyridoxine <=> ADP + Pyridoxine phosphate (R01909, EC 2.7.1.35). Catalysed by pyridoxine kinase: C5Q96_06465.
Pyridoxamine => Pyridoxamine phosphate. ATP + Pyridoxamine <=> ADP + Pyridoxamine phosphate (R02493, EC 2.7.1.35). Catalysed by pyridoxine kinase: C5Q96_06465.
